One subsystem of Gut microbiome atlas model msp_1183, a genome-scale metabolic model of unclassified Lachnoclostridium (metagenomic species pangenome msp_1183): 16 reactions.
The model file names no subsystems; reactions are grouped by the subsystem or pathway that their identifiers have in BiGG, VMH, KEGG or MetaCyc, so a group may be only a fragment of its pathway.

1. (R)-Mevalonate:NAD+ oxidoreductase (CoA-acetylating), EC 1.1.1.88
   2 NAD + CoA + Mevalonic acid <=> 2 NADH + 2 H+ + HMG-CoA  (cytosol)

2. ATP:(R)-5-phosphomevalonate phosphotransferase, EC 2.7.4.2
   ATP + 5-phosphomevalonate <=> ADP + 5-diphosphomevalonate  (cytosol)

3. ATP:(R)-5-diphosphomevalonate carboxy-lyase (dehydrating), EC 4.1.1.33
   ATP + 5-diphosphomevalonate => ADP + Phosphate + CO2 + Isopentenyldiphosphate  (cytosol)

4. Isopentenyl-diphosphate delta3-delta2-isomerase, EC 5.3.3.2
   Isopentenyldiphosphate <=> DMAPP  (cytosol)

5. Dimethylallyl-diphosphate:isopentenyl-diphosphate, EC 2.5.1.1, 2.5.1.10, 2.5.1.29
   Isopentenyldiphosphate + DMAPP => PPi + Geranyldiphosphate  (cytosol)

6. Geranyl-diphosphate:isopentenyl-diphosphate geranyltrans-transferase, EC 2.5.1.1, 2.5.1.10, 2.5.1.29
   Isopentenyldiphosphate + Geranyldiphosphate => PPi + Farnesyldiphosphate  (cytosol)

7. trans,trans-Farnesyl-diphosphate:isopentenyl-diphosphate, EC 2.5.1.29
   Isopentenyldiphosphate + Farnesyldiphosphate => PPi + Geranylgeranyl diphosphate  (cytosol)

8. decaprenyl synthase, EC 2.5.1.91
   7 Isopentenyldiphosphate + Farnesyldiphosphate => 7 PPi + all trans Decaprenyl diphosphate  (cytosol)

9. di-trans,poly-cis-Decaprenyl-diphosphate:isopentenyl-diphosphate, EC 2.5.1.31
   7 Isopentenyldiphosphate + trans,trans,cis-Geranylgeranyl diphosphate => 7 PPi + Bactoprenyl diphosphate  (cytosol)

10. CTP: 2-C-Methyl-D-erythritol 4-phosphate cytidylyltransferase, EC 2.7.7.60
   CTP + 2-C-methyl-D-erythritol4-phosphate <=> PPi + 4--cytidine5-diphospho-2-C-methyl-D-erythritol  (cytosol)

11. ATP: 4-(Cytidine 5'-diphospho)-2-C-methyl-D-erythritol, EC 2.7.1.148
   ATP + 4--cytidine5-diphospho-2-C-methyl-D-erythritol <=> ADP + 2-phospho-4--cytidine5-diphospho-2-C-methyl-D-erythritol  (cytosol)

12. 2-Phospho-4-(cytidine 5'-diphospho)-2-C-methyl-D-erythritol, EC 4.6.1.12
   CMP + 2-C-methyl-D-erythritol2-4-cyclodiphosphate => 2-phospho-4--cytidine5-diphospho-2-C-methyl-D-erythritol  (cytosol)

13. 1-Deoxy-D-xylulose-5-phosphate isomeroreductase, EC 1.1.1.267
   NADP + 2-C-methyl-D-erythritol4-phosphate <=> NADPH + H+ + 1-deoxy-D-xylulose5-phosphate  (cytosol)

14. (E)-4-hydroxy-3-methylbut-2-en-1-yl-diphosphate:oxidized ferredoxinoxidoreductase (hydrating), EC 1.17.7.1
   2-C-methyl-D-erythritol2-4-cyclodiphosphate + 2 Reducedferredoxin <=> H2O + 1-Hydroxy-2-methyl-2-butenyl 4-diphosphate + 2 Oxidizedferredoxin  (cytosol)

15. isopentenyl-diphosphate:NAD(P)+ oxidoreductase, EC 1.17.1.2
   NADPH + H+ + 1-Hydroxy-2-methyl-2-butenyl 4-diphosphate => H2O + NADP + Isopentenyldiphosphate  (cytosol)

16. 1-hydroxy-2-methyl-2-(E)-butenyl 4-diphosphate reductase (dmpp), EC 1.17.1.2
   NADH + H+ + 1-Hydroxy-2-methyl-2-butenyl 4-diphosphate => H2O + NAD + DMAPP  (cytosol)

Subsystem: Terpenoid backbone biosynthesis